A KEGG organism pathway
Organism: Corynebacterium hindlerae (Prokaryotes > Bacteria > Actinomycetota > Corynebacterium)
Projected from a reference pathway through KEGG orthologs, so not all of it need apply to this organism.

[Genes]
J5O04_09425: undecaprenyl/decaprenyl-phosphate alpha-N-acetylglucosaminyl 1-phosphate transferase [K02851; EC 2.7.8.33, 2.7.8.35]
cysE (J5O04_11725): serine O-acetyltransferase [K00640; EC 2.3.1.30]

Name of this pathway: Exopolysaccharide biosynthesis - Corynebacterium hindlerae
KEGG pathway chin00543
Class: Metabolism > Glycan biosynthesis and metabolism
